# Benzoate degradation - Bradyrhizobium cosmicum
KEGG pathway brs00362
Organism: Bradyrhizobium cosmicum (Prokaryotes > Bacteria > Alphaproteobacteria > Bradyrhizobium)
Derived from the reference map by orthology, which does not show that the pathway is active here.
Class: Metabolism > Xenobiotics biodegradation and metabolism

Catechol ortho-cleavage, catechol => 3-oxoadipate (module M00568, partly present):
Step 1: Catechol => cis,cis-Muconate. Reaction R00817. No gene is listed for this step.
Step 2: cis,cis-Muconate <=> (S)-5-Oxo-2,5-dihydrofuran-2-acetate (R06989, EC 5.5.1.1). Catalysed by muconate cycloisomerase: S23_66510.
Step 3: (S)-5-Oxo-2,5-dihydrofuran-2-acetate <=> 2-Oxo-2,3-dihydrofuran-5-acetate. Reaction R06990. No gene is listed for this step.
Step 4: 2-Oxo-2,3-dihydrofuran-5-acetate => 3-Oxoadipate. 2-Oxo-2,3-dihydrofuran-5-acetate + H2O <=> 3-Oxoadipate (R02991, EC 3.1.1.24). Catalysed by 3-oxoadipate enol-lactonase: pcaD (S23_25860), S23_43530, S23_14930, S23_63920, S23_21920.

Further reactions:
* Catechol => 2-Hydroxymuconate semialdehyde. Catechol + Oxygen <=> 2-Hydroxymuconate semialdehyde (R00816, EC 1.13.11.2). Catalysed by catechol 2,3-dioxygenase: S23_59020, S23_67890.
* 2-Hydroxy-2,4-pentadienoate => 4-Hydroxy-2-oxopentanoate. 2-Hydroxy-2,4-pentadienoate + H2O <=> 4-Hydroxy-2-oxopentanoate (R02601, EC 4.2.1.80). Catalysed by 2-keto-4-pentenoate hydratase: S23_02150.
* 2-Hydroxymuconate <=> gamma-Oxalocrotonate (R03966, EC 5.3.2.6). Catalysed by 4-oxalocrotonate tautomerase: S23_42350, S23_23040, S23_60870, S23_30260, S23_32320.
* Benzene-1,2,4-triol => 3-Hydroxy-cis,cis-muconate. Benzene-1,2,4-triol + Oxygen <=> 3-Hydroxy-cis,cis-muconate (R04061, EC 1.13.11.37). Catalysed by hydroxyquinol 1,2-dioxygenase: S23_46820, S23_51990.
* 2-Maleylacetate => 3-Oxoadipate. 3-Oxoadipate + NAD+ <=> 2-Maleylacetate + NADH + H+ (R02988, EC 1.3.1.32). Catalysed by maleylacetate reductase: macA (S23_46790), S23_68120.
* 3-Oxoadipyl-CoA => Succinyl-CoA + Acetyl-CoA. Succinyl-CoA + Acetyl-CoA <=> CoA + 3-Oxoadipyl-CoA (R00829, EC 2.3.1.16, 2.3.1.174). Catalysed by acetyl-CoA acyltransferase: S23_60100, S23_63670; 3-oxoadipyl-CoA thiolase: pcaF (S23_68870).
* 2-Maleylacetate => 3-Oxoadipate. 3-Oxoadipate + NADP+ <=> 2-Maleylacetate + NADPH + H+ (R02989, EC 1.3.1.32). Catalysed by maleylacetate reductase: macA, S23_68120.
* 3,4-Dihydroxybenzoate => 3-Carboxy-cis,cis-muconate. 3,4-Dihydroxybenzoate + Oxygen <=> 3-Carboxy-cis,cis-muconate (R01631, EC 1.13.11.3). Catalysed by protocatechuate 3,4-dioxygenase, alpha subunit: pcaG (S23_56960), pcaG (S23_68850); protocatechuate 3,4-dioxygenase, beta subunit: pcaH (S23_56970), pcaH (S23_68860).
* 3-Carboxy-cis,cis-muconate => 2-Carboxy-2,5-dihydro-5-oxofuran-2-acetate. 2-Carboxy-2,5-dihydro-5-oxofuran-2-acetate <=> 3-Carboxy-cis,cis-muconate (R03307, EC 5.5.1.2). Catalysed by 3-carboxy-cis,cis-muconate cycloisomerase: pcaB (S23_25870), pcaB (S23_08430).
* 2-Carboxy-2,5-dihydro-5-oxofuran-2-acetate <=> 2-Oxo-2,3-dihydrofuran-5-acetate. 2-Carboxy-2,5-dihydro-5-oxofuran-2-acetate <=> 2-Oxo-2,3-dihydrofuran-5-acetate + CO2 (R03470, EC 4.1.1.44). Catalysed by 4-carboxymuconolactone decarboxylase: S23_35340, pcaC (S23_25850), S23_19890, S23_19980, S23_29210, pcaC (S23_64080), S23_67880, S23_05690.
* Parapyruvate => Pyruvate. Parapyruvate <=> 2 Pyruvate (R00008, EC 4.1.3.17). Catalysed by 4-hydroxy-4-methyl-2-oxoglutarate aldolase: S23_44010.
* 4-Hydroxybenzoate <=> 3,4-Dihydroxybenzoate. 4-Hydroxybenzoate + Oxygen + NADPH + H+ <=> 3,4-Dihydroxybenzoate + NADP+ + H2O (R01298, EC 1.14.13.2). Catalysed by p-hydroxybenzoate 3-monooxygenase: pobA (S23_09490), pobA (S23_56910).
* 4-Hydroxybenzoate => 4-Hydroxybenzoyl-CoA. ATP + 4-Hydroxybenzoate + CoA <=> AMP + Diphosphate + 4-Hydroxybenzoyl-CoA (R01300, EC 6.2.1.27). Catalysed by 4-hydroxybenzoate-CoA ligase: S23_67390.
* 4-Hydroxybenzoyl-CoA => 4-Hydroxybenzoate. 4-Hydroxybenzoyl-CoA + H2O <=> 4-Hydroxybenzoate + CoA (R01301, EC 3.1.2.23). Catalysed by 4-hydroxybenzoyl-CoA thioesterase: S23_09410.
* Benzoyl-CoA => 2,3-Epoxy-2,3-dihydrobenzoyl-CoA. Benzoyl-CoA + NADPH + H+ + Oxygen <=> 2,3-Epoxy-2,3-dihydrobenzoyl-CoA + NADP+ + H2O (R09555, EC 1.14.13.208). Catalysed by benzoyl-CoA 2,3-epoxidase subunit B: S23_67350.
* 2,3-Epoxy-2,3-dihydrobenzoyl-CoA => 3,4-Didehydroadipyl-CoA semialdehyde. 2,3-Epoxy-2,3-dihydrobenzoyl-CoA + 2 H2O <=> 3,4-Didehydroadipyl-CoA semialdehyde + Formate (R09556, EC 4.1.2.44). Catalysed by benzoyl-CoA-dihydrodiol lyase: S23_67360.
* 3-Hydroxypimeloyl-CoA => 3-Oxopimeloyl-CoA. 3-Hydroxypimeloyl-CoA + NAD+ <=> 3-Oxopimeloyl-CoA + NADH + H+ (R05305, EC 1.1.1.35). Catalysed by 3-hydroxyacyl-CoA dehydrogenase / enoyl-CoA hydratase / 3-hydroxybutyryl-CoA epimerase: fadB (S23_07750), S23_55820; 3-hydroxyacyl-CoA dehydrogenase: S23_09670.
* 3-Oxopimeloyl-CoA => Glutaryl-CoA. 3-Oxopimeloyl-CoA + CoA <=> Glutaryl-CoA + Acetyl-CoA (R05586, EC 2.3.1.16). Catalysed by acetyl-CoA acyltransferase: S23_60100, S23_63670.
* Glutaryl-CoA => Crotonoyl-CoA. Glutaryl-CoA + Electron-transferring flavoprotein <=> Crotonoyl-CoA + Reduced electron-transferring flavoprotein + CO2 (R02488, EC 1.3.8.6). Catalysed by glutaryl-CoA dehydrogenase: gcdH (S23_53480).
* Crotonoyl-CoA => (S)-3-Hydroxybutanoyl-CoA. (S)-3-Hydroxybutanoyl-CoA <=> Crotonoyl-CoA + H2O (R03026, EC 4.2.1.17). Catalysed by enoyl-CoA hydratase: fadB (S23_49640); 3-hydroxyacyl-CoA dehydrogenase / enoyl-CoA hydratase / 3-hydroxybutyryl-CoA epimerase: fadB, S23_55820.
* (S)-3-Hydroxybutanoyl-CoA => Acetoacetyl-CoA. (S)-3-Hydroxybutanoyl-CoA + NADP+ <=> Acetoacetyl-CoA + NADPH + H+ (R01976, EC 1.1.1.157). Catalysed by 3-hydroxybutyryl-CoA dehydrogenase: hbdA (S23_20700), S23_21880, hbdA (S23_64150).
* Acetoacetyl-CoA => Acetyl-CoA. 2 Acetyl-CoA <=> CoA + Acetoacetyl-CoA (R00238, EC 2.3.1.16, 2.3.1.9). Catalysed by acetyl-CoA C-acetyltransferase: S23_42900, S23_43100, S23_50770, S23_05760, S23_07760, S23_21190, S23_60100, S23_29420, S23_63670, S23_55830.
* 4-Methoxybenzoate => 4-Hydroxybenzoate. 4-Methoxybenzoate + Reduced acceptor + Oxygen <=> 4-Hydroxybenzoate + Formaldehyde + Acceptor + H2O (R01306, EC 1.14.99.15). Catalysed by 4-methoxybenzoate monooxygenase (O-demethylating): S23_67580.
* Benzoate => Benzoyl-CoA. ATP + Benzoate + CoA <=> AMP + Diphosphate + Benzoyl-CoA (R01422, EC 6.2.1.25). Catalysed by 4-hydroxybenzoate-CoA ligase: S23_67390.
* 2-Pyrone-4,6-dicarboxylate => (1E)-4-Oxobut-1-ene-1,2,4-tricarboxylate. 2-Pyrone-4,6-dicarboxylate + H2O <=> (1E)-4-Oxobut-1-ene-1,2,4-tricarboxylate (R04277, EC 3.1.1.57). Catalysed by 2-pyrone-4,6-dicarboxylate lactonase: S23_44030, S23_65540.
* (1E)-4-Oxobut-1-ene-1,2,4-tricarboxylate => 4-Carboxy-4-hydroxy-2-oxoadipate. 4-Carboxy-4-hydroxy-2-oxoadipate <=> (1E)-4-Oxobut-1-ene-1,2,4-tricarboxylate + H2O (R04478, EC 4.2.1.83). Catalysed by 4-oxalomesaconate hydratase: S23_44020.
* 4-Carboxy-4-hydroxy-2-oxoadipate <=> Oxaloacetate + Pyruvate (R00350, EC 4.1.3.17). Catalysed by 4-hydroxy-4-methyl-2-oxoglutarate aldolase: S23_44010.
* 3-Sulfocatechol => 2-Hydroxymuconate. 3-Sulfocatechol + Oxygen + H2O <=> 2-Hydroxymuconate + Sulfite (R07795, EC 1.13.11.2). Catalysed by catechol 2,3-dioxygenase: S23_59020, S23_67890.
